Phosphotransferase system (PTS) - Erythrobacter litoralis DSM 8509
KEGG pathway elq02060
Organism: Erythrobacter litoralis DSM 8509 (Prokaryotes > Bacteria > Alphaproteobacteria > Erythrobacter)
Genes are placed on KEGG's reference pathway by orthology. The organism may not use every step.
Class: Environmental Information Processing > Membrane transport

Interactions and regulation (reference wiring, genes placed by orthology):
- Ga0102493_1191 [ptsH] activates Ga0102493_1190 [manXa] by phosphorylation.
- Ga0102493_1190 [manXa] is linked to D-Mannose 6-phosphate (relation type not given).
- D-Mannose is linked to Ga0102493_1190 [manXa] (relation type not given).
- Nitrogen is linked to Ga0102493_11931 [ptsN] (relation type not given).

Genes:
- Ga0102493_1191: phosphocarrier protein [K02784]
- Ga0102493_1190: PTS system, mannose-specific IIA component [K02793; EC 2.7.1.191]
- Ga0102493_11387: phosphotransferase system, enzyme I, PtsP [K08484; EC 2.7.3.9]
- Ga0102493_11931: PTS system, nitrogen regulatory IIA component [K02806; EC 2.7.1.-]
